One subsystem of Gut microbiome atlas model msp_0451, a genome-scale metabolic model of unclassified Ruminococcus (metagenomic species pangenome msp_0451): 8 reactions.
The model file names no subsystems; reactions are grouped by the subsystem or pathway that their identifiers have in BiGG, VMH, KEGG or MetaCyc, so a group may be only a fragment of its pathway.

- ATP + D-Ribose -> ADP + ribose-5-phosphate in the cytosol. ATP:D-ribose 5-phosphotransferase (EC 2.7.1.15), no gene assigned.
- ATP + ribose-5-phosphate -> AMP + PRPP in the cytosol. ATP:D-ribose-5-phosphate pyrophosphotransferase (EC 2.7.6.1), no gene assigned.
- ribose-5-phosphate <-> D-Ribulose5-phosphate in the cytosol. D-Ribose-5-phosphate ketol-isomerase (EC 5.3.1.6), no gene assigned.
- D-Ribulose5-phosphate <-> D-Xylulose5-phosphate in the cytosol. D-Ribulose-5-phosphate 3-epimerase (EC 5.1.3.1), no gene assigned.
- Ribose 1-phosphate <-> ribose-5-phosphate in the cytosol. D-Ribose 1,5-phosphomutase (EC 5.4.2.2, 5.4.2.7), no gene assigned.
- deoxyribose-5-phosphate <-> Acetaldehyde + Glyceraldehyde3-phosphate in the cytosol. 2-Deoxy-D-ribose-5-phosphate acetaldehyde-lyase (EC 4.1.2.4), no gene assigned.
- Glyceraldehyde3-phosphate + Sedoheptulose7-phosphate -> ribose-5-phosphate + D-Xylulose5-phosphate in the cytosol. Sedoheptulose-7-phosphate:D-glyceraldehyde-3-phosphate (EC 2.2.1.1), no gene assigned.
- 2-Keto-3-deoxy-6-phosphogluconate <-> Pyruvate + Glyceraldehyde3-phosphate in the cytosol. 2-dehydro-3-deoxy-D-gluconate-6-phosphate (EC 4.1.2.14), no gene assigned.

Subsystem: Pentose phosphate pathway